L-arginine biosynthesis in Halarchaeum grantii

Class: Amino-acid biosynthesis. Proteins placed by automatic annotation (unreviewed entries).

Sub-pathway: carbamoyl phosphate from bicarbonate
Step 1 of 1: carbamoyl-phosphate synthase (glutamine-hydrolyzing) (EC 6.3.5.5). Genes: carA (GCM10009037_05870, A0A830EZI5)
  hydrogencarbonate + L-glutamine + 2 ATP + H2O = carbamoyl phosphate + L-glutamate + 2 ADP + phosphate + 2 H(+) [RHEA:18633]
  L-glutamine + H2O = L-glutamate + NH4(+) [RHEA:15889]
Step 1 of 1: carbamoyl-phosphate synthase (glutamine-hydrolyzing) (EC 6.3.5.5); carbamoyl-phosphate synthase (ammonia) (EC 6.3.4.16). Genes: carB (GCM10009037_05910, A0A830F6X3)
  hydrogencarbonate + L-glutamine + 2 ATP + H2O = carbamoyl phosphate + L-glutamate + 2 ADP + phosphate + 2 H(+) [RHEA:18633]
  hydrogencarbonate + NH4(+) + 2 ATP = carbamoyl phosphate + 2 ADP + phosphate + 2 H(+) [RHEA:18029]

Sub-pathway: L-arginine from L-ornithine and carbamoyl phosphate
Step 2 of 3: argininosuccinate synthase (EC 6.3.4.5). Genes: argG (GCM10009037_18720, A0A830FAM9)
  L-citrulline + L-aspartate + ATP = 2-(N(omega)-L-arginino)succinate + AMP + diphosphate + H(+) [RHEA:10932]
Step 3 of 3: argininosuccinate lyase (EC 4.3.2.1). Genes: argH (GCM10009037_18730, A0A830FAF3)
  2-(N(omega)-L-arginino)succinate = fumarate + L-arginine [RHEA:24020]

Not placed at a step:
Member: [amino-group carrier protein]-6-phospho-L-2-aminoadipate reductase (EC 1.2.1.103); [amino-group carrier protein]-5-phospho-L-glutamate reductase (EC 1.2.1.106). Genes: argC (GCM10009037_18760, A0A830F3G7)
  [amino-group carrier protein]-C-terminal-N-(1-carboxy-5-oxopentan-1-yl)-L-glutamine + phosphate + NADP(+) = [amino-group carrier protein]-C-terminal-N-(1-carboxy-5-phosphooxy-5-oxopentan-1-yl)-L-glutamine + NADPH + H(+) [RHEA:41948]
  [amino-group carrier protein]-C-terminal-gamma-(L-glutamyl-5-semialdehyde)-L-glutamate + phosphate + NADP(+) = [amino-group carrier protein]-C-terminal-gamma-(5-phospho-L-glutamyl)-L-glutamate + NADPH + H(+) [RHEA:52668]
Member: [amino group carrier protein]-gamma-(L-lysyl)-L-glutamate aminotransferase (EC 2.6.1.118); [amino-group carrier protein]-gamma-(L-ornithyl)-L-glutamate aminotransferase (EC 2.6.1.124). Genes: argD (GCM10009037_18770, A0A830F3A9)
  [amino-group carrier protein]-C-terminal-gamma-(L-lysyl)-L-glutamate + 2-oxoglutarate = [amino-group carrier protein]-C-terminal-N-(1-carboxy-5-oxopentan-1-yl)-L-glutamine + L-glutamate [RHEA:41952]
  [amino-group carrier protein]-C-terminal-gamma-(L-ornithyl)-L-glutamate + 2-oxoglutarate = [amino-group carrier protein]-C-terminal-gamma-(L-glutamyl-5-semialdehyde)-L-glutamate + L-glutamate [RHEA:52672]
Member: [amino-group carrier protein]-L-glutamate 6-kinase (EC 2.7.2.19); [amino-group carrier protein]-L-2-aminoadipate 6-kinase (EC 2.7.2.17). Genes: lysZ (GCM10009037_16180, A0A830EX45)
  [amino-group carrier protein]-C-terminal-gamma-(L-glutamyl)-L-glutamate + ATP = [amino-group carrier protein]-C-terminal-gamma-(5-phospho-L-glutamyl)-L-glutamate + ADP [RHEA:52632]
  [amino-group carrier protein]-C-terminal-N-(1,4-dicarboxybutan-1-yl)-L-glutamine + ATP = [amino-group carrier protein]-C-terminal-N-(1-carboxy-5-phosphooxy-5-oxopentan-1-yl)-L-glutamine + ADP [RHEA:41944]
Member: [amino group carrier protein]-ornithine hydrolase (EC 3.5.1.132); [amino group carrier protein]-lysine hydrolase (EC 3.5.1.130). Genes: lysK (GCM10009037_18780, A0A830EXV5)
  [amino-group carrier protein]-C-terminal-gamma-(L-ornithyl)-L-glutamate + H2O = [amino-group carrier protein]-C-terminal-L-glutamate + L-ornithine [RHEA:52676]
  [amino-group carrier protein]-C-terminal-gamma-(L-lysyl)-L-glutamate + H2O = [amino-group carrier protein]-C-terminal-L-glutamate + L-lysine [RHEA:48684]
